Organism: Acer truncatum
Source: MapMan bin assignment (PLAZA 5.0)

Genes assigned to this bin (1):
- Atru.chr6.2370

MapMan bin: RNA processing > RNA surveillance > exosome complex > associated co-factor activities > regulatory cofactor (RST1)
Identifier: 16.4.1.2.7
Parent bin: RNA processing > RNA surveillance > exosome complex > associated co-factor activities
